MapMan bin: Chromatin organisation > post-translational histone modification > histone lysine methylation > JmjC group histone demethylase activities > histone demethylase (JMJD6)
Species: Carica papaya
Database: MapMan bin assignment (PLAZA 5.0)
Identifier: 12.3.3.8.3
Parent bin: Chromatin organisation > post-translational histone modification > histone lysine methylation > JmjC group histone demethylase activities

Genes assigned to this bin (2):
- Cpa.g.sc222.11
- Cpa.g.sc36.164
